Organism: Allium sativum
Source: MapMan bin assignment (PLAZA 5.0)

Genes assigned to this bin (1):
- Asa7G00930

MapMan bin: RNA processing > organelle machinery > pre-mRNA splicing > plastidial RNA splicing > group-II intron splicing > basal splicing factor (WTF1)
Identifier: 16.11.4.1.1.4
Parent bin: RNA processing > organelle machinery > pre-mRNA splicing > plastidial RNA splicing > group-II intron splicing
